Pathway: Mismatch repair - Novosphingobium rhizosphaerae
KEGG pathway nrz03430
Organism: Novosphingobium rhizosphaerae (Prokaryotes > Bacteria > Alphaproteobacteria > Novosphingobium)
The steps and any description are KEGG's general ones. This genome's genes are matched to them by orthology.
Only part of this genome's gene assignments is listed here.
Class: Genetic Information Processing > Replication and repair

## Genes
- dnaE (R9J51_12910): DNA polymerase III subunit alpha [K02337; EC 2.7.7.7]
- dnaN (R9J51_17290): DNA polymerase III subunit beta [K02338; EC 2.7.7.7]
- mutS (R9J51_03150): DNA mismatch repair protein MutS [K03555]
- mutL (R9J51_11550): DNA mismatch repair protein MutL [K03572]
